Basal transcription factors - Promethearchaeum syntrophicum
KEGG pathway psyt03022
Organism: Promethearchaeum syntrophicum (Prokaryotes > Archaea > Promethearchaeota > Promethearchaeum)
The steps and any description are KEGG's general ones. This genome's genes are matched to them by orthology.
Class: Genetic Information Processing > Transcription

[Genes]
* tfb_8 (DSAG12_03186): Transcription initiation factor IIB [K03124]
* tfb_9 (DSAG12_03480): Transcription initiation factor IIB [K03124]
* tfb_10 (DSAG12_03634): Transcription initiation factor IIB [K03124]
* tfb_1 (DSAG12_00098): Transcription initiation factor IIB [K03124]
* tfb_2 (DSAG12_00256): Transcription initiation factor IIB [K03124]
* tfb_3 (DSAG12_00260): Transcription initiation factor IIB [K03124]
* tfb_4 (DSAG12_00506): Transcription initiation factor IIB [K03124]
* tfb_5 (DSAG12_00586): Transcription initiation factor IIB [K03124]
* tfb2_1 (DSAG12_00680): Transcription initiation factor IIB 2 [K03124]
* tfb_6 (DSAG12_00769): Transcription initiation factor IIB [K03124]
* tfb_7 (DSAG12_01578): Transcription initiation factor IIB [K03124]
* tfb2_2 (DSAG12_01671): Transcription initiation factor IIB 2 [K03124]
* tbp_3 (DSAG12_03033): TATA-box-binding protein [K03120]
* tbp_4 (DSAG12_03530): TATA-box-binding protein [K03120]
* tbp_1 (DSAG12_01749): TATA-box-binding protein [K03120]
* tbp_2 (DSAG12_01754): TATA-box-binding protein [K03120]
* tfe (DSAG12_00390): Transcription factor E [K03136]
* DSAG12_02591: ATP-dependent DNA helicase [K10844; EC 5.6.2.3]
* DSAG12_02088: ATP-dependent DNA helicase [K10844; EC 5.6.2.3]
